L-proline degradation into L-glutamate in Desulfamplus magnetovallimortis

Class: Amino-acid degradation. Proteins placed by automatic annotation (unreviewed entries).

Sub-pathway: L-glutamate from L-proline
Step 1 of 2: proline dehydrogenase (EC 1.5.5.2). Genes: MTBBW1_290028 (A0A1W1HFI3)
  L-proline + a quinone = (S)-1-pyrroline-5-carboxylate + a quinol + H(+) [RHEA:23784]
Step 2 of 2: L-glutamate gamma-semialdehyde dehydrogenase (EC 1.2.1.88). Genes: MTBBW1_1280010 (A0A1W1H6W6)
  L-glutamate 5-semialdehyde + NAD(+) + H2O = L-glutamate + NADH + 2 H(+) [RHEA:30235]
